Lipid metabolism > fatty acid metabolism > fatty acid desaturation > first desaturation > acyl-CoA desaturase (ADS/FAD5)
Solanum lycopersicum, MapMan bin assignment (MapMan store resource 539)

Identifier: 5.1.7.2.2
Parent bin: Lipid metabolism > fatty acid metabolism > fatty acid desaturation > first desaturation

Genes assigned to this bin (1):
- Solyc03g116730
